MapMan bin: Lipid metabolism > lipid droplet-associated activities > lipid droplet biogenesis factor (SEIPIN)
Species: Selaginella moellendorffii
Database: MapMan bin assignment (PLAZA 5.0)
Identifier: 5.9.1
Parent bin: Lipid metabolism > lipid droplet-associated activities

Genes assigned to this bin (2):
- SMO172G0095
- SMO367G0850
